Protein lipoylation via exogenous pathway in Thamnocephalis sphaerospora

Class: Protein modification. Proteins placed by automatic annotation (unreviewed entries).

Other members. Genes: THASP1DRAFT_9234 (A0A4P9XQZ6)
